Tetrahydrofolate interconversion in Rhizobium pisi

Class: One-carbon metabolism. Proteins placed by automatic annotation (unreviewed entries).

Member: glycine hydroxymethyltransferase (EC 2.1.2.1); D-alanine 2-hydroxymethyltransferase (EC 2.1.2.7). Genes: glyA (FHS26_004134, A0A3R9B9Q4)
  (6R)-5,10-methylene-5,6,7,8-tetrahydrofolate + glycine + H2O = (6S)-5,6,7,8-tetrahydrofolate + L-serine [RHEA:15481]
  (6R)-5,10-methylene-5,6,7,8-tetrahydrofolate + D-alanine + H2O = 2-methylserine + (6S)-5,6,7,8-tetrahydrofolate [RHEA:10064]
Member: methylenetetrahydrofolate reductase (NADH) (EC 1.5.1.54); methylenetetrahydrofolate reductase [NAD(P)H] (EC 1.5.1.20). Genes: FHS26_001141 (A0A3R9HKW7)
  (6S)-5-methyl-5,6,7,8-tetrahydrofolate + NAD(+) = (6R)-5,10-methylene-5,6,7,8-tetrahydrofolate + NADH + H(+) [RHEA:19821]
Member: formate--tetrahydrofolate ligase (EC 6.3.4.3). Genes: fhs (FHS26_004580, A0A3R9B4T4)
  (6S)-5,6,7,8-tetrahydrofolate + formate + ATP = (6R)-10-formyltetrahydrofolate + ADP + phosphate [RHEA:20221]
Member: methylenetetrahydrofolate dehydrogenase (NADP(+)) (EC 1.5.1.5); methenyltetrahydrofolate cyclohydrolase (EC 3.5.4.9). Genes: folD (FHS26_006703, A0A3R9BXF7), folD (FHS26_002333, A0A3R9C8R2)
  (6R)-5,10-methylene-5,6,7,8-tetrahydrofolate + NADP(+) = (6R)-5,10-methenyltetrahydrofolate + NADPH [RHEA:22812]
  (6R)-5,10-methenyltetrahydrofolate + H2O = (6R)-10-formyltetrahydrofolate + H(+) [RHEA:23700]
Member: methenyltetrahydrofolate cyclohydrolase (EC 3.5.4.9); methylenetetrahydrofolate dehydrogenase (NADP(+)) (EC 1.5.1.5). Genes: folD (FHS26_000033, A0A3R9ALN1)
  (6R)-5,10-methenyltetrahydrofolate + H2O = (6R)-10-formyltetrahydrofolate + H(+) [RHEA:23700]
  (6R)-5,10-methylene-5,6,7,8-tetrahydrofolate + NADP(+) = (6R)-5,10-methenyltetrahydrofolate + NADPH [RHEA:22812]
